Organism: Martelella endophytica. Proteins placed by automatic annotation (unreviewed entries).

Sub-pathway: alpha-ribazole from 5,6-dimethylbenzimidazole
Step 1 of 2: nicotinate-nucleotide--dimethylbenzimidazole phosphoribosyltransferase (EC 2.4.2.21). Genes: cobT (TM49_13200, A0A0D5LQD9)
  5,6-dimethylbenzimidazole + nicotinate beta-D-ribonucleotide = alpha-ribazole 5'-phosphate + nicotinate + H(+) [RHEA:11196]

Pathway: alpha-ribazole biosynthesis (nucleoside biosynthesis) in Martelella endophytica.
